Organism: Prunus persica
Source: PpersicaCyc enzyme list, placed on PMN pathways by enzyme name (computationally predicted pathway/genome database)

Reaction steps:
1. S-adenosyl-L-methionine + (indol-3-yl)acetate => methyl (indol-3-yl)acetate + S-adenosyl-L-homocysteine (EC 2.1.1.278)
   enzyme: indole-3-acetate carboxyl methyltransferase, encoded by Prupe.4G214300, Prupe.2G265900, Prupe.4G223700, Prupe.4G223900, Prupe.4G223800
   follows step 2
2. methyl (indol-3-yl)acetate + H2O => H+ + (indol-3-yl)acetate + methanol (EC 3.1.1.1)
   no enzyme is linked to this step in the database

Genes (5): Prupe.4G214300, Prupe.2G265900, Prupe.4G223700, Prupe.4G223900, Prupe.4G223800

Pathway name: methyl indole-3-acetate interconversion

Identifier: PWY-6303
Synonyms: MeIAA interconversion; Methyl IAA biosynthesis
Pathway class: Auxin Biosynthesis; Metabolite Interconversion
Linked pathways: (indol-3-yl)acetate -> indole-3-acetate biosynthesis II
Evidence in the reference record: experimental
References: PMID 16169896, 18467465

Summary (from the reference record of this pathway):
Indole-3-acetic acid (IAA) is an abundant form of the potent phytohormone auxin. It affects many aspects of plant growth and development and also participates in responses to biotic and abiotic stimuli [PMID 15749753, 18541211]. IAA can be conjugated to a number of small molecules, including sugars and amino acids and it can be modified with additional functional groups, including a methyl group. All of these additions, including methylation, can affect the biological activity and biochemical properties of this important hormone [PMID 15749753]. The biological relevance of methyl IAA (MeIAA) is still under investigation. The addition of a methyl group to IAA converts it from an acid to a nonpolar compound and should enable it to cross membranes more easily. [PMID 18467465]. Some experiments suggest that MeIAA is an inactive form of IAA [PMID 18467465]. On the other hand, several studies have shown that the exogenous application of MeIAA can cause auxin-like phenotypic changes in plants, and, in some cases, the phenotypes are even stronger than when IAA is applied directly [PMID 16169896, 17926040]. Therefore, if MeIAA is inactive, this suggests that plants must have adequate levels of MeIAA methylesterase activity to convert exogenously applied MeIAA to IAA. Endogenous MeIAA, like methyl salicylate [PMID 17916738], may be a transport form of the hormone that is moved from its site of production to a site of auxin activity and then transformed into active IAA by methylesterases [PMID 18467465]. MeIAA is difficult to detect in plants [PMID 16169896, 18467465], and this compound only accumulates at very low levels in Arabidopsis [PMID 18367217] however it has been observed in a number of plant species (catalogued in KNApSAcK). In addition, the phenotypic effects caused by changes the levels of IAMT or MES activity in plants argue that this pathway is important for normal plant growth and development [PMID 16169896, 18467465]. Additional work will be needed to clarify the biological role of MeIAA and to identify the taxonomic distribution of this pathway that can reversibly methylate an important regulator of plant growth, development, and environmental response. Please note: Neither MeIAA nor MeIAA methylesterase activity have been experimentally verified in Populus trichocarpa or Picea glauca even though both have active IAA methyltransferases [PMID 17499822, 19369216]. However, it seems likely that the back reaction occurs. Notably, Populus trichocarpa and other Picea species do have predicted proteins with high similarity to the MeIAA methylesterase from Arabidopsis.
